Tetrahydrofolate interconversion in Oceanibaculum pacificum

Class: One-carbon metabolism. Proteins placed by automatic annotation (unreviewed entries).

Member: glycine hydroxymethyltransferase (EC 2.1.2.1); D-alanine 2-hydroxymethyltransferase (EC 2.1.2.7). Genes: glyA (AUP43_01305, A0A154W8I6)
  (6R)-5,10-methylene-5,6,7,8-tetrahydrofolate + glycine + H2O = (6S)-5,6,7,8-tetrahydrofolate + L-serine [RHEA:15481]
  (6R)-5,10-methylene-5,6,7,8-tetrahydrofolate + D-alanine + H2O = 2-methylserine + (6S)-5,6,7,8-tetrahydrofolate [RHEA:10064]
Member: methylenetetrahydrofolate reductase (NADH) (EC 1.5.1.54); methylenetetrahydrofolate reductase [NAD(P)H] (EC 1.5.1.20). Genes: AUP43_16760 (A0A154WFV9)
  (6S)-5-methyl-5,6,7,8-tetrahydrofolate + NAD(+) = (6R)-5,10-methylene-5,6,7,8-tetrahydrofolate + NADH + H(+) [RHEA:19821]
Member: formate--tetrahydrofolate ligase (EC 6.3.4.3). Genes: fhs (AUP43_17005, A0A154WFL3)
  (6S)-5,6,7,8-tetrahydrofolate + formate + ATP = (6R)-10-formyltetrahydrofolate + ADP + phosphate [RHEA:20221]
